EMBL GEMs Streptomyces flavidovirens DSM 40150: Histidine metabolism
Organism: Streptomyces flavidovirens DSM 40150
17 reactions and 19 genes.
The model file names no subsystems; reactions are grouped by the subsystem or pathway that their identifiers have in BiGG, VMH, KEGG or MetaCyc, so a group may be only a fragment of its pathway.

1. Allantoate amidinohydrolase  reversible, EC 3.5.3.4
   Allantoate + H2O <-> (-)-Ureidoglycolate + Urea  (cytosol)
   Genes: WP_028810780.1 or WP_028813412.1

2. Phosphoribosylpyrophosphate synthetase, EC 2.7.6.1
   ATP + Alpha-D-Ribose 5-phosphate <-> AMP + H+ + 5-Phospho-alpha-D-ribose 1-diphosphate  (cytosol)
   Genes: WP_028810869.1

3. ATP phosphoribosyltransferase, EC 2.4.2.17
   ATP + 5-Phospho-alpha-D-ribose 1-diphosphate -> Diphosphate + 1-(5-Phosphoribosyl)-ATP  (cytosol)
   Genes: WP_028814035.1

4. Phosphoribosyl-ATP pyrophosphatase, EC 3.6.1.31
   H2O + 1-(5-Phosphoribosyl)-ATP -> H+ + Diphosphate + 1-(5-Phosphoribosyl)-AMP  (cytosol)
   Genes: WP_028814036.1

5. Phosphoribosyl-AMP cyclohydrolase, EC 3.5.4.19
   H2O + 1-(5-Phosphoribosyl)-AMP -> 1-(5-Phosphoribosyl)-5-[(5-phosphoribosylamino)methylideneamino]imidazole-4-carboxamide  (cytosol)
   Genes: WP_028811499.1

6. 1-(5-phosphoribosyl)-5-[(5-phosphoribosylamino)methylideneamino)imidazole-4-carboxamide isomerase, EC 5.3.1.16
   1-(5-Phosphoribosyl)-5-[(5-phosphoribosylamino)methylideneamino]imidazole-4-carboxamide <-> 5-[(5-phospho-1-deoxyribulos-1-ylamino)methylideneamino]-1-(5-phosphoribosyl)imidazole-4-carboxamide  (cytosol)
   Genes: WP_037647928.1

7. Imidazole-glycerol-3-phosphate synthase, EC 4.1.3.-
   L-Glutamine + 5-[(5-phospho-1-deoxyribulos-1-ylamino)methylideneamino]-1-(5-phosphoribosyl)imidazole-4-carboxamide -> 5-Amino-1-(5-Phospho-D-ribosyl)imidazole-4-carboxamide + D-erythro-1-(Imidazol-4-yl)glycerol 3-phosphate + L-Glutamate + H+  (cytosol)
   Genes: WP_028811497.1

8. Imidazoleglycerol-phosphate dehydratase, EC 4.2.1.19
   D-erythro-1-(Imidazol-4-yl)glycerol 3-phosphate -> H2O + 3-(Imidazol-4-yl)-2-oxopropyl phosphate  (cytosol)
   Genes: WP_028811492.1

9. Histidinol-phosphate transaminase, EC 2.6.1.9
   L-Glutamate + 3-(Imidazol-4-yl)-2-oxopropyl phosphate -> 2-Oxoglutarate + L-Histidinol phosphate  (cytosol)
   Genes: WP_028811491.1 or WP_028814302.1 or WP_028814686.1

10. Histidinol-phosphatase, EC 3.1.3.15
   H2O + L-Histidinol phosphate -> L-Histidinol + Phosphate  (cytosol)
   Genes: WP_028814148.1

11. Histidinol dehydrogenase, EC 1.1.1.23
   H2O + L-Histidinol + 2 NAD+ -> 3 H+ + L-Histidine + 2 NADH  (cytosol)
   Genes: WP_028811490.1

12. Histidase r, EC 4.3.1.3
   L-Histidine -> Ammonium + Urocanate  (cytosol)
   Genes: WP_037647569.1 or WP_037648492.1

13. Urocanase, EC 4.2.1.49
   H2O + Urocanate -> 4-Imidazolone-5-propanoate  (cytosol)
   Genes: WP_028810781.1

14. Imidazolonepropionase, EC 3.5.2.7
   H2O + 4-Imidazolone-5-propanoate -> H+ + N-Formimidoyl-L-glutamate  (cytosol)
   Genes: WP_028810778.1

15. Formimidoylglutamase, EC 3.5.3.8
   H+ + H2O + N-Formimidoyl-L-glutamate -> L-Glutamate + Formamide  (cytosol)

16. FORGLUIH, EC 3.5.3.13
   2 H+ + H2O + N-Formimidoyl-L-glutamate -> Ammonia + N-Formyl-L-glutamate  (cytosol)
   Genes: WP_028810779.1

17. N-Formyl-L-glutamate amidohydrolase, EC 3.5.1.68
   H2O + N-Formyl-L-glutamate -> Formate + L-Glutamate + 2 H+  (cytosol)